MapMan bin: RNA processing > RNA homeostasis > mRNA deadenylation-dependent decay > exoribonuclease (SOV)
Species: Spirodela polyrhiza
Database: MapMan bin assignment (MapMan store resource 545)
Identifier: 16.4.3.7
Parent bin: RNA processing > RNA homeostasis > mRNA deadenylation-dependent decay

Genes assigned to this bin (1):
- spipo2g0042600
